A KEGG organism pathway
Organism: Papilio machaon (common yellow swallowtail) (Eukaryotes > Animals > Insects > Lepidoptera)
Projected from a reference pathway through KEGG orthologs, so not all of it need apply to this organism.

[Interactions and regulation (reference wiring, genes placed by orthology)]
Key: -> activation, -| inhibition, => induced expression, =| repressed expression, --- binding, -+- dissociation, ..> indirect effect, -/- lost interaction, ... state change.
106710616 [CUBN] --- Amnionless
Cyanocobalamin/Methylcobalamin/Cobamide coenzyme --- 106710616 [CUBN]

[Genes]
106710616: cubilin [K14616]
Amnionless (106710963): protein amnionless [K18259]
MRP (106714042): multidrug resistance-associated protein 1 [K05665; EC 7.6.2.3]

The pathway described above: Vitamin digestion and absorption - Papilio machaon (common yellow swallowtail)
KEGG pathway pmac04977
Class: Organismal Systems > Digestive system

Vitamins are a diverse and chemically unrelated group of organic substances that share a common feature of being essential for normal health and well-being. They catalyze numerous biochemical reactions. Because humans and other mammals cannot synthesize these compounds (except for some synthesis of niacin), they must obtain them from exogenous sources via intestinal absorption. Vitamins are classified based on their solubility in water or fat. Most of the water-soluble vitamins are transported across the small intestinal membrane by carrier-mediated mechanisms, but vitamin B12, cobalamin, is transported by a receptor-mediated mechanism. Intestinal absorption of fat-soluble vitamins requires all of the processes needed for fat absorption. After digestion, these vitamins and the products of pancreatic hydrolysis of triglycerides (TG) are emulsified by bile salts to form mixed micelles which are taken up by intestinal enterocytes and incorporated into chylomicrons (CM). CM are then secreted into the lymphatic system, and finally moves into the plasma.
